Peroxisome - Qipengyuania spongiae
KEGG pathway qsp04146
Organism: Qipengyuania spongiae (Prokaryotes > Bacteria > Alphaproteobacteria > Qipengyuania)
Derived from the reference map by orthology, which does not show that the pathway is active here.
Class: Cellular Processes > Transport and catabolism

## Genes
- L1F33_00205: CoA transferase [K01796; EC 5.1.99.4]
- L1F33_02820: AMP-dependent synthetase/ligase [K01897; EC 6.2.1.3]
- L1F33_03490: long-chain fatty acid--CoA ligase [K01897; EC 6.2.1.3]
- nudC (L1F33_07440): NAD(+) diphosphatase [K03426; EC 3.6.1.22]
- L1F33_10275: NADP-dependent isocitrate dehydrogenase [K00031; EC 1.1.1.42]
- L1F33_01460: catalase [K03781; EC 1.11.1.6]
- L1F33_14265: catalase [K03781; EC 1.11.1.6]
- L1F33_04015: superoxide dismutase family protein [K04565; EC 1.15.1.1]
- L1F33_06300: superoxide dismutase [K04564; EC 1.15.1.1]
